Target: Socs4
Organism: Mus musculus (translated from human by orthology)
Evidence: text mining, prediction, high-throughput screens or automatic expansion of pathway diagrams; not curated as such by hand
Identifier: Q91ZA6
Protein name: Suppressor of cytokine signaling 4

Text-mined or predicted regulation:
1. E2f4 (Transcription factor E2F4) regulates transcription of Socs4 [ARACNe-GTEx, HTRIdb, PAZAR, DoRothEA confidence D; PMID 17531812]
2. Transcription factors without a cited paper, each regulates transcription of Socs4: Egr1 [ENCODE-proximal, PAZAR, DoRothEA confidence D]; Ets1, Tfap2c [PAZAR, DoRothEA confidence D]; Pax5 [ENCODE-proximal]